Organism: Danio rerio

Receptors in cell-cell communication lists:
- pecam1b: listed by ConnectomeDB2025; inferred from the human pair; PMID 26407101

Ligand: cd38